# Propanoate metabolism - Thermothelomyces thermophilus
KEGG pathway mtm00640
Organism: Thermothelomyces thermophilus (Eukaryotes > Fungi > Ascomycetes > Sordariomycetes)
Derived from the reference map by orthology, which does not show that the pathway is active here.
Class: Metabolism > Carbohydrate metabolism

## Malonate semialdehyde pathway, propanoyl-CoA => acetyl-CoA (module M00013, partly present)
1. Propanoyl-CoA <=> Propenoyl-CoA. Reaction R04432 or R12356. No gene is listed for this step.
2. Propenoyl-CoA <=> 3-Hydroxypropionyl-CoA. 3-Hydroxypropionyl-CoA <=> Propenoyl-CoA + H2O (R03045, EC 4.2.1.17, 4.2.1.-). Catalysed by enoyl-CoA hydratase: MYCTH_2303755; multifunctional beta-oxidation protein: MYCTH_2309890.
3. 3-Hydroxypropionyl-CoA => 3-Hydroxypropanoate. 3-Hydroxypropanoate + CoA <=> 3-Hydroxypropionyl-CoA + H2O (R03158, EC 3.1.2.4). Catalysed by 3-hydroxyisobutyryl-CoA hydrolase: MYCTH_2302228.
4. 3-Hydroxypropanoate <=> 3-Oxopropanoate. 3-Hydroxypropanoate + NAD+ <=> 3-Oxopropanoate + NADH + H+ (R01608, EC 1.1.1.59). Catalysed by 3-hydroxyisobutyrate/3-hydroxypropionate dehydrogenase: MYCTH_2310492.
5. 3-Oxopropanoate => Acetyl-CoA. 3-Oxopropanoate + CoA + NAD+ <=> Acetyl-CoA + CO2 + NADH + H+ (R00705, EC 1.2.1.18, 1.2.1.27). Catalysed by malonate-semialdehyde dehydrogenase (acetylating) / methylmalonate-semialdehyde dehydrogenase: MYCTH_76126. Alternatively: 3-Oxopropanoate + CoA + NADP+ <=> Acetyl-CoA + CO2 + NADPH + H+ (R00706, EC 1.2.1.18). Catalysed by malonate-semialdehyde dehydrogenase (acetylating) / methylmalonate-semialdehyde dehydrogenase: MYCTH_76126.

## Further reactions
  Oxaloacetate + Propanoyl-CoA <=> 2-Methylcitrate. 2-Methylcitrate + CoA <=> Propanoyl-CoA + Oxaloacetate + H2O (R00931, EC 2.3.3.5). Catalysed by 2-methylcitrate synthase: MYCTH_2311062.
  2-Methylcitrate => (Z)-But-2-ene-1,2,3-tricarboxylate. 2-Methylcitrate <=> (Z)-But-2-ene-1,2,3-tricarboxylate + H2O (R04424, EC 4.2.1.79). Catalysed by 2-methylcitrate dehydratase: MYCTH_2297873.
  (2S,3R)-3-Hydroxybutane-1,2,3-tricarboxylate <=> Succinate. (2S,3R)-3-Hydroxybutane-1,2,3-tricarboxylate <=> Pyruvate + Succinate (R00409, EC 4.1.3.30). Catalysed by isocitrate/methylisocitrate lyase: MYCTH_110871, MYCTH_2311001.
  Propanoyl-CoA <=> Propionyladenylate. Propionyladenylate + CoA <=> AMP + Propanoyl-CoA (R00926, EC 6.2.1.1, 6.2.1.17). Catalysed by acetyl-CoA synthetase: MYCTH_2097501; propionyl-CoA synthetase: MYCTH_2300248.
  Propionyladenylate <=> Propanoate. ATP + Propanoate <=> Diphosphate + Propionyladenylate (R01354, EC 6.2.1.1, 6.2.1.17). Catalysed by acetyl-CoA synthetase: MYCTH_2097501; propionyl-CoA synthetase: MYCTH_2300248.
  Thiamin diphosphate + 2-Oxobutanoate => 2-(alpha-Hydroxypropyl)thiamine diphosphate. 2-Oxobutanoate + Thiamin diphosphate <=> 2-(alpha-Hydroxypropyl)thiamine diphosphate + CO2 (R10996, EC 1.2.4.4). Catalysed by 2-oxoisovalerate dehydrogenase E1 component subunit alpha: MYCTH_95158; 2-oxoisovalerate dehydrogenase E1 component subunit beta: MYCTH_2306503.
  2-(alpha-Hydroxypropyl)thiamine diphosphate + Enzyme N6-(lipoyl)lysine <=> Enzyme N6-(S-propyldihydrolipoyl)lysine + Thiamin diphosphate (R10997, EC 1.2.4.4). Catalysed by 2-oxoisovalerate dehydrogenase E1 component subunit alpha: MYCTH_95158; 2-oxoisovalerate dehydrogenase E1 component subunit beta: MYCTH_2306503.
  Enzyme N6-(dihydrolipoyl)lysine => Enzyme N6-(lipoyl)lysine. Enzyme N6-(dihydrolipoyl)lysine + NAD+ <=> Enzyme N6-(lipoyl)lysine + NADH + H+ (R07618, EC 1.8.1.4). Catalysed by dihydrolipoyl dehydrogenase: MYCTH_2309210.
  Propanoate <=> Propanoyl phosphate. ATP + Propanoate <=> ADP + Propanoyl phosphate (R01353, EC 2.7.2.1). Catalysed by acetate kinase: MYCTH_77206.
  beta-Alanine <=> 3-Oxopropanoate. beta-Alanine + 2-Oxoglutarate <=> 3-Oxopropanoate + L-Glutamate (R00908, EC 2.6.1.19). Catalysed by 4-aminobutyrate aminotransferase / (S)-3-amino-2-methylpropionate transaminase: MYCTH_2304900.
  Acetyl-CoA => Malonyl-CoA. ATP + Acetyl-CoA + HCO3- <=> ADP + Orthophosphate + Malonyl-CoA (R00742, EC 6.4.1.2). Catalysed by acetyl-CoA carboxylase / biotin carboxylase 1: MYCTH_2299715.
  (S)-Methylmalonate semialdehyde => Propanoyl-CoA. (S)-Methylmalonate semialdehyde + CoA + NAD+ <=> Propanoyl-CoA + CO2 + NADH + H+ (R00935, EC 1.2.1.27). Catalysed by malonate-semialdehyde dehydrogenase (acetylating) / methylmalonate-semialdehyde dehydrogenase: MYCTH_76126.
  Succinate <=> Succinyl-CoA. GTP + Succinate + CoA <=> GDP + Orthophosphate + Succinyl-CoA (R00432, EC 6.2.1.4). Catalysed by succinyl-CoA synthetase alpha subunit: MYCTH_2301810; succinyl-CoA synthetase beta subunit: MYCTH_2312147.
  2-Hydroxybutanoic acid <=> 2-Oxobutanoate. 2-Hydroxybutanoic acid + NAD+ <=> 2-Oxobutanoate + NADH + H+ (R01000, EC 1.1.1.27). Catalysed by L-lactate dehydrogenase: MYCTH_110317, MYCTH_38939.

## Compounds on the reference map, across all species
Acetyl-CoA; Oxaloacetate; Succinate; Thiamin diphosphate; Malonyl-CoA; Succinyl-CoA; beta-Alanine; Propanoyl-CoA; 2-Oxobutanoate; Glycerone phosphate; Propanoate; (S)-Lactate; 3-Oxopropanoate; (S)-Lactaldehyde; Propanal; Acrylic acid; Methylglyoxal; Propane-1,2-diol; (S)-Methylmalonyl-CoA; Propynoate; Lactoyl-CoA; Propenoyl-CoA; 3-Hydroxypropanoate; (R)-Methylmalonyl-CoA; Methylmalonate; 2-Methylcitrate; beta-Alanyl-CoA; Propanoyl phosphate; (Z)-But-2-ene-1,2,3-tricarboxylate; (2S,3R)-3-Hydroxybutane-1,2,3-tricarboxylate; Hydroxyacetone; 3-Hydroxypropionyl-CoA; Propane-1-ol; Propionyladenylate; 2-Hydroxybutanoic acid; 3-Oxopropionyl-CoA; (S)-Methylmalonate semialdehyde; Enzyme N6-(lipoyl)lysine; Enzyme N6-(dihydrolipoyl)lysine; 2-(alpha-Hydroxypropyl)thiamine diphosphate; Enzyme N6-(S-propyldihydrolipoyl)lysine; 2-Methyl-trans-aconitate

## Related pathways
  Glycolysis / Gluconeogenesis; Citrate cycle (TCA cycle); Glycine, serine and threonine metabolism; Cysteine and methionine metabolism; Valine, leucine and isoleucine degradation; beta-Alanine metabolism; Pyruvate metabolism; C5-Branched dibasic acid metabolism; Pantothenate and CoA biosynthesis
